Nitrate reduction (assimilation) in Aspergillus caelatus

Class: Nitrogen metabolism. Proteins placed by automatic annotation (unreviewed entries).

Member: nitrite reductase [NAD(P)H] (EC 1.7.1.4); nitrite reductase (NADH) (EC 1.7.1.15). Genes: BDV27DRAFT_137867 (A0A5N6ZLU0)
  NH4(+) + 3 NAD(+) + 2 H2O = nitrite + 3 NADH + 5 H(+) [RHEA:24628]
  NH4(+) + 3 NADP(+) + 2 H2O = nitrite + 3 NADPH + 5 H(+) [RHEA:24632]
